Organism: Microbispora bryophytorum. Proteins placed by automatic annotation (unreviewed entries).

Sub-pathway: pyridoxal 5'-phosphate from pyridoxine 5'-phosphate
Step 1 of 1: pyridoxal 5'-phosphate synthase (EC 1.4.3.5). Genes: pdxH (GCM10011574_12880, A0A8H9LBX0)
  pyridoxine 5'-phosphate + O2 = pyridoxal 5'-phosphate + H2O2 [RHEA:15149]
  pyridoxamine 5'-phosphate + O2 + H2O = pyridoxal 5'-phosphate + H2O2 + NH4(+) [RHEA:15817]

Pathway: pyridoxal 5'-phosphate salvage (cofactor metabolism) in Microbispora bryophytorum.
